A KEGG organism pathway
Organism: Dokdonella koreensis (Prokaryotes > Bacteria > other Gammaproteobacteria > Dokdonella)
Derived from the reference map by orthology, which does not show that the pathway is active here.

[Interactions and regulation (reference wiring, genes placed by orthology)]
I596_1678 [ptsI] activates I596_1679 [ptsH] by phosphorylation.
I596_1679 [ptsH] activates I596_1680 [manXa] by phosphorylation.
I596_1680 [manXa] is linked to D-Mannose 6-phosphate (relation type not given).
D-Mannose is linked to I596_1680 [manXa] (relation type not given).
Nitrogen is linked to I596_1683 [ptsN] (relation type not given).

[Genes]
I596_1678: Phosphoenolpyruvate-protein phosphotransferase [K08483; EC 2.7.3.9]
I596_1679: Phosphotransferase system HPr enzyme [K02784]
I596_1680: Phosphotransferase system, mannose/fructose-specific component IIA [K02793; EC 2.7.1.191]
I596_1683: PTS mannitol importer [K02806; EC 2.7.1.-]

This pathway is Phosphotransferase system (PTS) - Dokdonella koreensis.
KEGG pathway dko02060
Class: Environmental Information Processing > Membrane transport
